D-gluconate degradation in Botrytis fragariae

Class: Carbohydrate acid metabolism. Proteins placed by automatic annotation (unreviewed entries).

Member: gluconokinase (EC 2.7.1.12). Genes: Bfra_010261 (A0A8H6AMT2)
  D-gluconate + ATP = 6-phospho-D-gluconate + ADP + H(+) [RHEA:19433]
